One subsystem of AGORA2 Halococcus morrhuae DSM1307, a genome-scale metabolic model of Halococcus morrhuae DSM1307, version 2.01: 14 reactions and 15 genes.
Reactions are grouped by the subsystem they have in other AGORA2 strains.

- (R)-3-hydroxybutanoyl-CoA(4-) + NADP+ <-> Acetoacetyl-CoA + H+ + NADPH in the cytoplasm. (R)-3-Hydroxybutanoyl-CoA:NADP+ oxidoreductase, encoded by g.224181.CDS.885 or g.224181.CDS.14 or g.224181.CDS.885 or g.224181.CDS.14. MetaNetX MNXR11014.
- Formamide + H2O -> Formate + Ammonium in the cytoplasm. formamidase (EC 3.5.1.49), no gene assigned.
- CoA + H+ + L-malate <-> Acetyl-CoA + glyoxylate + H2O in the cytoplasm. Glyoxylate synthase, reversible (EC 2.3.3.9), encoded by g.224181.CDS.2086 or g.224181.CDS.2889. MetaNetX MNXR3388.
- glyoxylate + H2O + NAD+ -> 2 H+ + NADH + oxalate(2-) in the cytoplasm. Glyoxylate Oxidase, encoded by g.224181.CDS.945 or g.224181.CDS.2191 or g.224181.CDS.280 or g.224181.CDS.404 or g.224181.CDS.2048. MetaNetX MNXR100304.
- 2-phosphonatoglycolate(3-) + H2O -> glycolate + phosphate in the cytoplasm. Phosphoglycolate Phosphatase (EC 3.1.3.18), encoded by g.224181.CDS.2853. MetaNetX MNXR4193.
- glycolate + O2 -> glyoxylate + Hydrogen peroxide in the cytoplasm. Glycolate oxidase (EC 1.1.3.15), encoded by unknown gene and (g.224181.CDS.1868 or g.224181.CDS.1314 or g.224181.CDS.2965). Rhea 25314; KEGG R00475; MetaNetX MNXR100338.
- glycolate + Ubiquinone-8 -> glyoxylate + Ubiquinol-8 in the cytoplasm. Glycolate oxidase (EC 1.1.3.15), encoded by unknown gene and (g.224181.CDS.2965 or g.224181.CDS.1314 or g.224181.CDS.1868) and unknown gene. MetaNetX MNXR55600.
- glycolate + Menaquinone 8 -> glyoxylate + Menaquinol 8 in the cytoplasm. Glycolate oxidase (EC 1.1.3.15), encoded by unknown genes and (g.224181.CDS.1868 or g.224181.CDS.1314 or g.224181.CDS.2965). MetaNetX MNXR69173.
- 2-Demethylmenaquinone 8 + glycolate -> 2-Demethylmenaquinol 8 + glyoxylate in the cytoplasm. Glycolate oxidase (EC 1.1.3.15), encoded by unknown gene and (g.224181.CDS.1868 or g.224181.CDS.1314 or g.224181.CDS.2965) and unknown gene. MetaNetX MNXR69174.
- H+ + L-tartrate <-> CO2 + D-glycerate in the cytoplasm. (R,R)-tartrate carboxy-lyase (D-glycerate-forming) (EC 4.1.1.73), encoded by g.224181.CDS.2593 and g.224181.CDS.2593. MetaNetX MNXR93735.
- 2-Hydroxy-3-oxopropanoate + H+ + NADPH <-> D-glycerate + NADP+ in the cytoplasm. tartronate semialdehyde reductase, NADP (EC 1.1.1.60), encoded by g.224181.CDS.2479 or g.224181.CDS.2479. MetaNetX MNXR6034.
- NAD+ + L-tartrate <-> H+ + NADH + Oxaloglycolate in the cytoplasm. tartrate dehydrogenase (EC 1.1.1.93), encoded by (g.224181.CDS.2593 and g.224181.CDS.2593) or g.224181.CDS.2593. MetaNetX MNXR93883.
- NAD+ + meso-Tartrate <-> H+ + NADH + Oxaloglycolate in the cytoplasm. meso-Tartaric acid:NAD+ oxidoreductase (EC 1.1.1.93), encoded by (g.224181.CDS.2593 and g.224181.CDS.2593) or g.224181.CDS.2593. MetaNetX MNXR7120.
- 2-Hydroxy-3-oxopropanoate + H+ + NADH -> D-glycerate + NAD+ in the cytoplasm. tartronate semialdehyde reductase irreversible, encoded by g.224181.CDS.2479 or g.224181.CDS.2479.

Genes: g.224181.CDS.885, g.224181.CDS.14, g.224181.CDS.945, g.224181.CDS.2191, g.224181.CDS.280, g.224181.CDS.404, g.224181.CDS.2048, g.224181.CDS.2086, g.224181.CDS.2889, g.224181.CDS.1868, g.224181.CDS.1314, g.224181.CDS.2965, g.224181.CDS.2853, g.224181.CDS.2593, g.224181.CDS.2479

Subsystem: Glyoxylate and dicarboxylate metabolism